5-phospho-alpha-D-ribose 1-diphosphate biosynthesis in Salinicoccus cyprini

Class: Metabolic intermediate biosynthesis. Proteins placed by automatic annotation (unreviewed entries).

Sub-pathway: 5-phospho-alpha-D-ribose 1-diphosphate from D-ribose 5-phosphate (route I)
Step 1 of 1: ribose-phosphate diphosphokinase (EC 2.7.6.1). Genes: prs (FO441_10500, A0A558ARP3)
  D-ribose 5-phosphate + ATP = 5-phospho-alpha-D-ribose 1-diphosphate + AMP + H(+) [RHEA:15609]

Not placed at a step:
Member: phosphopentomutase (EC 5.4.2.7). Genes: deoB (FO441_04310, A0A558AZ29)
  alpha-D-ribose 1-phosphate = D-ribose 5-phosphate [RHEA:18793]
  2-deoxy-alpha-D-ribose 1-phosphate = 2-deoxy-D-ribose 5-phosphate [RHEA:27658]
